Dioxin degradation - Planococcus maritimus
KEGG pathway pmat00621
Organism: Planococcus maritimus (Prokaryotes > Bacteria > Bacilli > Planococcus)
Genes are placed on KEGG's reference pathway by orthology. The organism may not use every step.
Only part of this genome's gene assignments is listed here.
Class: Metabolism > Xenobiotics biodegradation and metabolism

Reactions:
- 2-Hydroxymuconate <=> gamma-Oxalocrotonate (R03966, EC 5.3.2.6). Catalysed by 4-oxalocrotonate tautomerase: BBI11_14065.
